Protoheme biosynthesis in Nocardiopsis metallicus

Class: Porphyrin-containing compound metabolism. Proteins placed by automatic annotation (unreviewed entries).

Member: coproporphyrinogen III oxidase (coproporphyrin-forming) (EC 1.3.3.15). Genes: HNR07_002255 (A0A840WLY4)
  coproporphyrinogen III + 3 O2 = coproporphyrin III + 3 H2O2 [RHEA:43436]
Member: coproporphyrin ferrochelatase (EC 4.99.1.9). Genes: cpfC (HNR07_002311, A0A840W5A4)
  Fe-coproporphyrin III + 2 H(+) = coproporphyrin III + Fe(2+) [RHEA:49572]
